# Cellular respiration > oxidative phosphorylation > alternative NAD(P)H dehydrogenase activities > alternative oxidase (AOx)

Organism: Lolium perenne
Source: MapMan bin assignment (PLAZA 5.0)

Genes assigned to this bin (4):
- V3.Lp_chr2_0G16814
- V3.Lp_chr2_0G20482
- V3.Lp_chr2_0G20494
- V3.Lp_chr6_0G14042

Identifier: 2.4.2.2
Parent bin: Cellular respiration > oxidative phosphorylation > alternative NAD(P)H dehydrogenase activities
